Murein Recycling in Spirochaeta lutea JC230
Subsystem of EMBL GEMs Spirochaeta lutea JC230, a genome-scale metabolic model of Spirochaeta lutea JC230. It holds 28 reactions and 17 genes.
The model file names no subsystems; reactions are grouped by the subsystem or pathway that their identifiers have in BiGG, VMH, KEGG or MetaCyc, so a group may be only a fragment of its pathway.

1. Murein D,D-endopeptidase (murein4px4px4p) (periplasm) (MDDEP4pp)
   H2O + Three disacharide linked murein units (tetrapeptide crosslinked tetrapeptide (A2pm->D-ala) & tetrapeptide corsslinked tetrapeptide (A2pm->D-ala)) (middle of chain) -> Three disacharide linked murein units (tetrapeptide crosslinked tetrapeptide (A2pm->D-ala), one uncrosslinked tetrapaptide) (middle of chain)  (periplasm)

2. Murein lytic transglycosylase (murein4px4p4p) (periplasm) (MLTGY4pp)
   Three disacharide linked murein units (tetrapeptide crosslinked tetrapeptide (A2pm->D-ala), one uncrosslinked tetrapaptide) (middle of chain) -> N-Acetyl-D-glucosamine(anhydrous)N-Acetylmuramyl-tetrapeptide + Two disacharide linked murein units, tetrapeptide corsslinked tetrapeptide (A2pm->D-ala) (middle of chain)  (periplasm)
   Genes: WP_037546252.1 or WP_081941969.1

3. N-Acetyl-D-glucosamine(anhydrous)N-Acetylmuramyl-tetrapeptide amidase (periplasm) (AGM4PApp)
   N-Acetyl-D-glucosamine(anhydrous)N-Acetylmuramyl-tetrapeptide + H2O -> L-alanine-D-glutamate-meso-2,6-diaminoheptanedioate-D-alanine + N-Acetyl-D-glucosamine(anhydrous)N-Acetylmuramic acid  (periplasm)
   Genes: WP_052078297.1

4. Tetrapeptide (LalaDgluMdapDala) transport via ABC system (periplasm) (4PEPTabcpp)
   ATP [cytosol] + H2O [cytosol] + L-alanine-D-glutamate-meso-2,6-diaminoheptanedioate-D-alanine [periplasm] -> L-alanine-D-glutamate-meso-2,6-diaminoheptanedioate-D-alanine [cytosol] + ADP [cytosol] + H+ [cytosol] + Phosphate [cytosol]
   Genes: (WP_037547294.1 and WP_037547296.1 and WP_037547298.1 and WP_052078590.1 and WP_081942041.1) or (WP_037547296.1 and WP_037547298.1 and WP_052078590.1 and WP_081942041.1 and WP_081942066.1)

5. Tetrapeptide L,D-carboxypeptidase (4PCP)
   L-alanine-D-glutamate-meso-2,6-diaminoheptanedioate-D-alanine + H2O -> L-alanine-D-glutamate-meso-2,6-diaminoheptanedioate + D-Alanine  (cytosol)

6. L-alanyl-gamma-D-glutamyl-meso-diaminopimelate hydrolase (LADGMDH)
   L-alanine-D-glutamate-meso-2,6-diaminoheptanedioate + H2O -> Meso-2,6-Diaminoheptanedioate + L-alanine-D-glutamate  (cytosol)

7. L-alanyl-gamma-glutamate epimerase (ALAGLUE), EC 5.1.1.20
   L-alanine-D-glutamate <-> L-alanine-L-glutamate  (cytosol)

8. L-alanyl-gamma-L-glutamate peptidase (LALGP), EC 3.4.13.18
   L-alanine-L-glutamate + H2O -> L-Alanine + L-Glutamate  (cytosol)
   Genes: WP_081942155.1

9. UDP-N-acetylmuramate:L-alanyl-gamma-D-glutamyl-meso-diaminopimelate ligase (UM3PL)
   L-alanine-D-glutamate-meso-2,6-diaminoheptanedioate + ATP + UDP-N-acetylmuramate -> ADP + H+ + Phosphate + UDP-N-acetylmuramoyl-L-alanyl-D-gamma-glutamyl-meso-2,6-diaminopimelate  (cytosol)

10. GlcNAc-anhMurNAc tetrapeptide transport in via proton symport (periplasm) (AGM4Pt2pp)
   N-Acetyl-D-glucosamine(anhydrous)N-Acetylmuramyl-tetrapeptide [periplasm] + H+ [periplasm] -> N-Acetyl-D-glucosamine(anhydrous)N-Acetylmuramyl-tetrapeptide [cytosol] + H+ [cytosol]

11. N-Acetyl-D-glucosamine(anhydrous)N-Acetylmuramyl-tetrapeptide amidase (AGM4PA)
   N-Acetyl-D-glucosamine(anhydrous)N-Acetylmuramyl-tetrapeptide + H2O -> L-alanine-D-glutamate-meso-2,6-diaminoheptanedioate-D-alanine + N-Acetyl-D-glucosamine(anhydrous)N-Acetylmuramic acid  (cytosol)
   Genes: WP_052078297.1

12. N-Acetyl-D-glucosamine(anhydrous)N-Acetylmuramyl beta -1,4-N-acetylglucosaminidase (AGMH)
   N-Acetyl-D-glucosamine(anhydrous)N-Acetylmuramic acid + H2O -> N-Acetyl-D-glucosamine + 1,6-anhydrous-N-Acetylmuramate  (cytosol)
   Genes: WP_037547831.1 or WP_081941861.1 or WP_081942089.1

13. N-acetylglucosamine kinase (ACGAMK), EC 2.7.1.59
   N-Acetyl-D-glucosamine + ATP -> N-Acetyl-D-glucosamine 6-phosphate + ADP + H+  (cytosol)
   Genes: WP_081942114.1 or WP_081942235.1

14. 1,6-anhydrous-N-Acetylmuramate kinase (ANHMK)
   1,6-anhydrous-N-Acetylmuramate + ATP + H2O -> N-acetylmuramate 6-phosphate + ADP + H+  (cytosol)

15. N-Acetyl-D-glucosamine(anhydrous)N-Acetylmuramyl-tetrapeptide beta -1,4-N-acetylglucosaminidase (AGM4PH)
   N-Acetyl-D-glucosamine(anhydrous)N-Acetylmuramyl-tetrapeptide + H2O -> N-Acetyl-D-glucosamine + 1,6-anhydrous-N-Acetylmuramyl-tetrapeptide  (cytosol)
   Genes: WP_037547831.1 or WP_081941861.1 or WP_081942089.1

16. Anhydrous-N-Acetylmuramyl-tetrapeptide amidase (AM4PA)
   1,6-anhydrous-N-Acetylmuramyl-tetrapeptide + H2O -> L-alanine-D-glutamate-meso-2,6-diaminoheptanedioate-D-alanine + 1,6-anhydrous-N-Acetylmuramate  (cytosol)
   Genes: WP_052078297.1

17. Murein D,D-endopeptidase (murein4px4p) (periplasm) (MDDEP1pp)
   H2O + Two disacharide linked murein units, tetrapeptide corsslinked tetrapeptide (A2pm->D-ala) (middle of chain) -> Two linked disacharide tetrapeptide murein units (uncrosslinked, middle of chain)  (periplasm)

18. Murein lytic transglycosylase (murein4p4p) (periplasm) (MLTGY1pp)
   Two linked disacharide tetrapeptide murein units (uncrosslinked, middle of chain) -> 2 N-Acetyl-D-glucosamine(anhydrous)N-Acetylmuramyl-tetrapeptide  (periplasm)
   Genes: WP_037546252.1 or WP_081941969.1

19. Murein L,D-endopeptidase (murein3px3p) (periplasm) (MLDEP1pp)
   H2O + Two disacharide linked murein units, tripeptide crosslinked tripeptide (A2pm->A2pm) (middle of chain) -> Two linked disacharide tripeptide murein units (uncrosslinked, middle of chain)  (periplasm)
   Genes: WP_052078418.1 or WP_081941859.1

20. Murein lytic transglycosylase (murein3p3p) (periplasm) (MLTGY3pp)
   Two linked disacharide tripeptide murein units (uncrosslinked, middle of chain) -> 2 N-Acetyl-D-glucosamine(anhydrous)N-Acetylmuramyl-tripeptide  (periplasm)
   Genes: WP_037546252.1 or WP_081941969.1

21. N-Acetyl-D-glucosamine(anhydrous)N-Acetylmuramyl-tripeptide amidase (periplasm) (AGM3PApp)
   N-Acetyl-D-glucosamine(anhydrous)N-Acetylmuramyl-tripeptide + H2O -> L-alanine-D-glutamate-meso-2,6-diaminoheptanedioate + N-Acetyl-D-glucosamine(anhydrous)N-Acetylmuramic acid  (periplasm)
   Genes: WP_052078297.1

22. Tripeptide (LalaDgluMdap) transport via ABC system (periplasm) (3PEPTabcpp)
   ATP [cytosol] + H2O [cytosol] + L-alanine-D-glutamate-meso-2,6-diaminoheptanedioate [periplasm] -> L-alanine-D-glutamate-meso-2,6-diaminoheptanedioate [cytosol] + ADP [cytosol] + H+ [cytosol] + Phosphate [cytosol]
   Genes: WP_037547296.1 and WP_037547298.1 and WP_052078590.1 and WP_081942041.1 and WP_081942066.1

23. GlcNAc-anhMurNAc tripeptide transport in via proton symport (periplasm) (AGM3Pt2pp)
   N-Acetyl-D-glucosamine(anhydrous)N-Acetylmuramyl-tripeptide [periplasm] + H+ [periplasm] -> N-Acetyl-D-glucosamine(anhydrous)N-Acetylmuramyl-tripeptide [cytosol] + H+ [cytosol]

24. N-Acetyl-D-glucosamine(anhydrous)N-Acetylmuramyl-tripeptide amidase (AGM3PA)
   N-Acetyl-D-glucosamine(anhydrous)N-Acetylmuramyl-tripeptide + H2O -> L-alanine-D-glutamate-meso-2,6-diaminoheptanedioate + N-Acetyl-D-glucosamine(anhydrous)N-Acetylmuramic acid  (cytosol)
   Genes: WP_052078297.1

25. N-Acetyl-D-glucosamine(anhydrous)N-Acetylmuramyl-tripeptide beta -1,4-N-acetylglucosaminidase (AGM3PH)
   N-Acetyl-D-glucosamine(anhydrous)N-Acetylmuramyl-tripeptide + H2O -> N-Acetyl-D-glucosamine + 1,6-anhydrous-N-Acetylmuramyl-tripeptide  (cytosol)
   Genes: WP_037547831.1 or WP_081941861.1 or WP_081942089.1

26. Anhydrous-N-Acetylmuramyl-tripeptide amidase (AM3PA)
   1,6-anhydrous-N-Acetylmuramyl-tripeptide + H2O -> L-alanine-D-glutamate-meso-2,6-diaminoheptanedioate + 1,6-anhydrous-N-Acetylmuramate  (cytosol)
   Genes: WP_052078297.1

27. Murein L,D-endopeptidase (murein5px3p) (periplasm) (MLDEP2pp)
   H2O + Two disacharide linked murein units, pentapeptide corsslinked tripeptide (A2pm->A2pm) (middle of chain) -> Two linked disacharide pentapeptide and tripeptide murein units (uncrosslinked, middle of chain)  (periplasm)
   Genes: WP_052078418.1 or WP_081941859.1

28. Murein lytic transglycosylase (murein4p3p) (periplasm) (MLTGY2pp)
   Two linked disacharide tetrapeptide and tripeptide murein units (uncrosslinked, middle of chain) -> N-Acetyl-D-glucosamine(anhydrous)N-Acetylmuramyl-tripeptide + N-Acetyl-D-glucosamine(anhydrous)N-Acetylmuramyl-tetrapeptide  (periplasm)
   Genes: WP_037546252.1 or WP_081941969.1